Organism: Propionispora hippei DSM 15287. Proteins placed by automatic annotation (unreviewed entries).

Sub-pathway: alpha-ribazole from 5,6-dimethylbenzimidazole
Step 1 of 2: nicotinate-nucleotide--dimethylbenzimidazole phosphoribosyltransferase (EC 2.4.2.21). Genes: SAMN02745170_03011 (A0A1M6L2F3)
  5,6-dimethylbenzimidazole + nicotinate beta-D-ribonucleotide = alpha-ribazole 5'-phosphate + nicotinate + H(+) [RHEA:11196]

Pathway: alpha-ribazole biosynthesis (nucleoside biosynthesis) in Propionispora hippei DSM 15287.
